Pathway: Lysine degradation - Misgurnus anguillicaudatus (oriental weatherfish)
KEGG pathway manu00310
Organism: Misgurnus anguillicaudatus (oriental weatherfish) (Eukaryotes > Animals > Fishes > Cypriniformes)
Derived from the reference map by orthology, which does not show that the pathway is active here.
Class: Metabolism > Amino acid metabolism

## Lysine degradation, lysine => saccharopine => acetoacetyl-CoA (module M00032, complete in this genome)
Step 1: L-Lysine => N6-(L-1,3-Dicarboxypropyl)-L-lysine. N6-(L-1,3-Dicarboxypropyl)-L-lysine + NADP+ + H2O <=> L-Lysine + 2-Oxoglutarate + NADPH + H+ (R00716, EC 1.5.1.8). Catalysed by alpha-aminoadipic semialdehyde synthase: aass (129433156).
Step 2: N6-(L-1,3-Dicarboxypropyl)-L-lysine <=> L-2-Aminoadipate 6-semialdehyde. N6-(L-1,3-Dicarboxypropyl)-L-lysine + NAD+ + H2O <=> L-Glutamate + L-2-Aminoadipate 6-semialdehyde + NADH + H+ (R02313, EC 1.5.1.9). Catalysed by alpha-aminoadipic semialdehyde synthase: aass.
Step 3: L-2-Aminoadipate 6-semialdehyde => L-2-Aminoadipate. L-2-Aminoadipate 6-semialdehyde + NAD+ + H2O <=> L-2-Aminoadipate + NADH + H+ (R03102, EC 1.2.1.31). Catalysed by aldehyde dehydrogenase family 7 member A1: aldh7a1 (129446086). Alternatively: L-2-Aminoadipate 6-semialdehyde + NADP+ + H2O <=> L-2-Aminoadipate + NADPH + H+ (R03103, EC 1.2.1.31). Catalysed by aldehyde dehydrogenase family 7 member A1: aldh7a1.
Step 4: L-2-Aminoadipate <=> 2-Oxoadipate. L-2-Aminoadipate + 2-Oxoglutarate <=> 2-Oxoadipate + L-Glutamate (R01939, EC 2.6.1.39). Catalysed by kynurenine/2-aminoadipate aminotransferase: aadat (129436841).
Step 5: 2-Oxoadipate + Enzyme N6-(lipoyl)lysine => [Dihydrolipoyllysine-residue succinyltransferase] S-glutaryldihydrolipoyllysine. 2-Oxoadipate + Enzyme N6-(lipoyl)lysine <=> [Dihydrolipoyllysine-residue succinyltransferase] S-glutaryldihydrolipoyllysine + CO2 (R01940, EC 1.2.4.-). Catalysed by 2-oxoadipate dehydrogenase E1 component: dhtkd1 (129434080). Alternatively: 2-Oxoadipate + Thiamin diphosphate <=> 4-Carboxy-1-hydroxybutyryl-ThPP + CO2 (R13166, EC 1.2.4.-). Catalysed by 2-oxoadipate dehydrogenase E1 component: dhtkd1. Then: 4-Carboxy-1-hydroxybutyryl-ThPP + Enzyme N6-(lipoyl)lysine <=> [Dihydrolipoyllysine-residue succinyltransferase] S-glutaryldihydrolipoyllysine + Thiamin diphosphate (R13167, EC 1.2.4.-). Catalysed by 2-oxoadipate dehydrogenase E1 component: dhtkd1.
Step 6: [Dihydrolipoyllysine-residue succinyltransferase] S-glutaryldihydrolipoyllysine => Glutaryl-CoA. Glutaryl-CoA + Enzyme N6-(dihydrolipoyl)lysine <=> CoA + [Dihydrolipoyllysine-residue succinyltransferase] S-glutaryldihydrolipoyllysine (R02571, EC 2.3.1.61). Catalysed by 2-oxoglutarate dehydrogenase E2 component (dihydrolipoamide succinyltransferase): dlst (129417889).
* Alternative to steps 5-6: 2-Oxoadipate => Glutaryl-CoA. 2-Oxoadipate + CoA + NAD+ <=> Glutaryl-CoA + CO2 + NADH + H+ (R01933, EC 1.2.1.-). Catalysed by dihydrolipoyl dehydrogenase: dld (129434140); 2-oxoglutarate dehydrogenase E2 component (dihydrolipoamide succinyltransferase): dlst; 2-oxoadipate dehydrogenase E1 component: dhtkd1.
Step 7: New starting compound: Enzyme N6-(dihydrolipoyl)lysine => Enzyme N6-(lipoyl)lysine. Enzyme N6-(dihydrolipoyl)lysine + NAD+ <=> Enzyme N6-(lipoyl)lysine + NADH + H+ (R07618, EC 1.8.1.4). Catalysed by dihydrolipoyl dehydrogenase: dld.
Step 8: From the product of step 6: Glutaryl-CoA => Crotonoyl-CoA. Glutaryl-CoA + Electron-transferring flavoprotein <=> Crotonoyl-CoA + Reduced electron-transferring flavoprotein + CO2 (R02488, EC 1.3.8.6). Catalysed by glutaryl-CoA dehydrogenase: gcdha (129449954).
Step 9: Crotonoyl-CoA => (S)-3-Hydroxybutanoyl-CoA. (S)-3-Hydroxybutanoyl-CoA <=> Crotonoyl-CoA + H2O (R03026, EC 4.2.1.17). Catalysed by enoyl-CoA hydratase: echs1 (129416686); enoyl-CoA hydratase / 3-hydroxyacyl-CoA dehydrogenase / 3,2-trans-enoyl-CoA isomerase: ehhadh (129452342); enoyl-CoA hydratase / long-chain 3-hydroxyacyl-CoA dehydrogenase: hadhab (129417841), hadhaa (129429768).
Step 10: (S)-3-Hydroxybutanoyl-CoA <=> Acetoacetyl-CoA. (S)-3-Hydroxybutanoyl-CoA + NAD+ <=> Acetoacetyl-CoA + NADH + H+ (R01975, EC 1.1.1.35). Catalysed by 3-hydroxyacyl-CoA dehydrogenase: hadh (129444129); enoyl-CoA hydratase / 3-hydroxyacyl-CoA dehydrogenase / 3,2-trans-enoyl-CoA isomerase: ehhadh.

## Further reactions
* Acetoacetyl-CoA => Acetyl-CoA. 2 Acetyl-CoA <=> CoA + Acetoacetyl-CoA (R00238, EC 2.3.1.9). Catalysed by acetyl-CoA C-acetyltransferase: acat2 (129429126), acat1 (129446694).
* L-Pipecolate => (S)-2,3,4,5-Tetrahydropyridine-2-carboxylate. L-Pipecolate + Oxygen <=> (S)-2,3,4,5-Tetrahydropyridine-2-carboxylate + Hydrogen peroxide (R02204, EC 1.5.3.7). Catalysed by sarcosine oxidase / L-pipecolate oxidase: pipox (129438033).
* Protein lysine => Procollagen 5-hydroxy-L-lysine. Protein lysine + 2-Oxoglutarate + Oxygen <=> Procollagen 5-hydroxy-L-lysine + Succinate + CO2 (R03376, EC 1.14.11.4). Catalysed by procollagen-lysine,2-oxoglutarate 5-dioxygenase 1: plod1a (129414763); procollagen-lysine,2-oxoglutarate 5-dioxygenase 2: plod2 (129425919); lysyl hydroxylase/galactosyltransferase/glucosyltransferase: plod3 (129430632).
* Procollagen 5-hydroxy-L-lysine => 5-(D-Galactosyloxy)-L-lysine-procollagen. UDP-alpha-D-galactose + Procollagen 5-hydroxy-L-lysine <=> UDP + 5-(D-Galactosyloxy)-L-lysine-procollagen (R03380, EC 2.4.1.50). Catalysed by collagen beta-1,O-galactosyltransferase: colgalt2b (129414792), colgalt1a (129430644), colgalt2a (129442641), colgalt1b (129445316), cercam (129447253); lysyl hydroxylase/galactosyltransferase/glucosyltransferase: plod3.
* L-Hydroxylysine => 5-Phosphooxy-L-lysine. GTP + L-Hydroxylysine <=> GDP + 5-Phosphooxy-L-lysine (R03378, EC 2.7.1.81). Catalysed by hydroxylysine kinase: hykk.2 (129454082).
* 5-Phosphooxy-L-lysine => L-2-Aminoadipate 6-semialdehyde. 5-Phosphooxy-L-lysine + H2O <=> L-2-Aminoadipate 6-semialdehyde + Ammonia + Orthophosphate (R10270, EC 4.2.3.134). Catalysed by 5-phosphonooxy-L-lysine phospho-lyase: phykpl (129438003).
* Protein lysine => Protein N6-methyl-L-lysine. Protein lysine + S-Adenosyl-L-methionine <=> Protein N6-methyl-L-lysine + S-Adenosyl-L-homocysteine (R03875, EC 2.1.1.354, 2.1.1.355, 2.1.1.356, 2.1.1.357, 2.1.1.359, 2.1.1.360, 2.1.1.361, 2.1.1.364, 2.1.1.367, 2.1.1.370, 2.1.1.371, 2.1.1.60). Catalysed by [histone H3]-lysine9 N-methyltransferase (ecotropic virus integration site 1 protein): mecom (129438345); [histone H3]-lysine4 N-trimethyltransferase ASH1L: ash1l (129455335); [histone H3]-lysine4 N-trimethyltransferase MLL1: kmt2a (129437998); [histone H3]-lysine4 N-trimethyltransferase MLL2: kmt2d (129430804); [histone H3]-lysine4 N-trimethyltransferase MLL3: kmt2ca (129425713), kmt2cb (129442742); [histone H3]-lysine4 N-trimethyltransferase MLL5: kmt2e (129432309); [histone H3]-lysine9 N-trimethyltransferase SUV39H: suv39h1b (129413716), suv39h1a (129414325); [histone H3]-lysine9 N-trimethyltransferase EHMT: ehmt1b (129424382), ehmt1a (129440155), ehmt2 (129455022); [histone H3]-lysine4 N-trimethyltransferase SETD1: setd1bb (129415041), setd1a (129436029), setd1ba (129446574); [histone H3]-lysine36 N-trimethyltransferase: setd2 (129447809); [histone H3]-lysine36 N-dimethyltransferase NSD2: nsd2 (129415569); [histone H3]-lysine4 N-dimethyltransferase / [histone H3]-lysine27 N-dimethyltransferase: nsd3 (129447107); [histone H3]-lysine4/36 N-trimethyltransferase SMYD: smyd1b (129413583), smyd2a (129417242), smyd3 (129418346), smyd1a (129440761), smyd2b (141350506); [histone H3]-lysine79 N-trimethyltransferase: dot1l (129453351); [histone H4]-lysine20 N-methyltransferase SETD8: kmt5ab (129441120), kmt5aa (129446503); [histone H3]-lysine27 N-trimethyltransferase EZH2: ezh2 (129425704); [histone H3]-lysine4 N-methyltransferase: setd7 (129422106); [histone H3]-lysine9 N-trimethyltransferase PRDM2: prdm2a (129413942), prdm2b (129427316); [histone H3]-lysine36 N-dimethyltransferase SETMAR: setmar (129428154); [histone H3]-lysine4 N-trimethyltransferase MLL4: kmt2bb (129438380), kmt2ba (129454902); [histone H3]-lysine36 N-dimethyltransferase NSD1: nsd1a (129422153), nsd1b (129424087); [histone H3]-lysine27 N-trimethyltransferase EZH1: ezh1 (129433583), 129433788; [histone H3]-lysine9 N-trimethyltransferase SETDB2: setdb2 (129445166); calmodulin-lysine N-methyltransferase: camkmt (129416663); [histone H4]-lysine20 N-methyltransferase PRDM6: prdm6 (129414431); [histone H3]-lysine4 N-trimethyltransferase PRDM7/9: prdm9 (129421089); [histone H3]-lysine9 N-methyltransferase: prdm16 (129413913).
* Protein N6-methyl-L-lysine => Protein N6,N6-dimethyl-L-lysine. S-Adenosyl-L-methionine + Protein N6-methyl-L-lysine <=> S-Adenosyl-L-homocysteine + Protein N6,N6-dimethyl-L-lysine (R04866, EC 2.1.1.354, 2.1.1.355, 2.1.1.356, 2.1.1.357, 2.1.1.359, 2.1.1.360, 2.1.1.362, 2.1.1.370, 2.1.1.371, 2.1.1.60). Catalysed by [histone H3]-lysine4 N-trimethyltransferase ASH1L: ash1l; [histone H3]-lysine4 N-trimethyltransferase MLL1: kmt2a; [histone H3]-lysine4 N-trimethyltransferase MLL2: kmt2d; [histone H3]-lysine4 N-trimethyltransferase MLL3: kmt2ca, kmt2cb; [histone H3]-lysine4 N-trimethyltransferase MLL5: kmt2e; [histone H3]-lysine9 N-trimethyltransferase SUV39H: suv39h1b, suv39h1a; [histone H3]-lysine9 N-trimethyltransferase EHMT: ehmt1b, ehmt1a, ehmt2; [histone H3]-lysine4 N-trimethyltransferase SETD1: setd1bb, setd1a, setd1ba; [histone H3]-lysine36 N-trimethyltransferase: setd2; [histone H3]-lysine36 N-dimethyltransferase NSD2: nsd2; [histone H3]-lysine4 N-dimethyltransferase / [histone H3]-lysine27 N-dimethyltransferase: nsd3; [histone H3]-lysine4/36 N-trimethyltransferase SMYD: smyd1b, smyd2a, smyd3, smyd1a, smyd2b; [histone H3]-lysine79 N-trimethyltransferase: dot1l; [histone H4]-N-methyl-L-lysine20 N-methyltransferase: kmt5b (129419194), kmt5c (129436122); [histone H3]-lysine27 N-trimethyltransferase EZH2: ezh2; [histone H3]-lysine9 N-trimethyltransferase PRDM2: prdm2a, prdm2b; [histone H3]-lysine36 N-dimethyltransferase SETMAR: setmar; [histone H3]-lysine4 N-trimethyltransferase MLL4: kmt2bb, kmt2ba; [histone H3]-lysine36 N-dimethyltransferase NSD1: nsd1a, nsd1b; [histone H3]-lysine27 N-trimethyltransferase EZH1: ezh1, 129433788; [histone H3]-lysine9 N-trimethyltransferase SETDB2: setdb2; calmodulin-lysine N-methyltransferase: camkmt; [histone H3]-lysine4 N-trimethyltransferase PRDM7/9: prdm9.
* Protein N6,N6-dimethyl-L-lysine => Protein N6,N6,N6-trimethyl-L-lysine. S-Adenosyl-L-methionine + Protein N6,N6-dimethyl-L-lysine <=> S-Adenosyl-L-homocysteine + Protein N6,N6,N6-trimethyl-L-lysine (R04867, EC 2.1.1.354, 2.1.1.355, 2.1.1.356, 2.1.1.359, 2.1.1.360, 2.1.1.366, 2.1.1.60). Catalysed by [histone H3]-lysine4 N-trimethyltransferase ASH1L: ash1l; [histone H3]-lysine4 N-trimethyltransferase MLL1: kmt2a; [histone H3]-lysine4 N-trimethyltransferase MLL2: kmt2d; [histone H3]-lysine4 N-trimethyltransferase MLL3: kmt2ca, kmt2cb; [histone H3]-lysine4 N-trimethyltransferase MLL5: kmt2e; [histone H3]-lysine9 N-trimethyltransferase SUV39H: suv39h1b, suv39h1a; [histone H3]-lysine9 N-trimethyltransferase EHMT: ehmt1b, ehmt1a, ehmt2; [histone H3]-N6,N6-dimethyl-lysine9 N-methyltransferase: setdb1b (129447933), setdb1a (129454460); [histone H3]-lysine4 N-trimethyltransferase SETD1: setd1bb, setd1a, setd1ba; [histone H3]-lysine36 N-trimethyltransferase: setd2; [histone H3]-lysine36 N-dimethyltransferase NSD2: nsd2; [histone H3]-lysine4 N-dimethyltransferase / [histone H3]-lysine27 N-dimethyltransferase: nsd3; [histone H3]-lysine4/36 N-trimethyltransferase SMYD: smyd1b, smyd2a, smyd3, smyd1a, smyd2b; [histone H3]-lysine79 N-trimethyltransferase: dot1l; [histone H3]-lysine27 N-trimethyltransferase EZH2: ezh2; [histone H3]-lysine9 N-trimethyltransferase PRDM2: prdm2a, prdm2b; [histone H3]-lysine4 N-trimethyltransferase MLL4: kmt2bb, kmt2ba; [histone H3]-lysine36 N-dimethyltransferase NSD1: nsd1a, nsd1b; [histone H3]-lysine27 N-trimethyltransferase EZH1: ezh1, 129433788; [histone H3]-lysine9 N-trimethyltransferase SETDB2: setdb2; calmodulin-lysine N-methyltransferase: camkmt; [histone H3]-lysine4 N-trimethyltransferase PRDM7/9: prdm9.
* N6,N6,N6-Trimethyl-L-lysine => (3S)-3-Hydroxy-N6,N6,N6-trimethyl-L-lysine. N6,N6,N6-Trimethyl-L-lysine + 2-Oxoglutarate + Oxygen <=> (3S)-3-Hydroxy-N6,N6,N6-trimethyl-L-lysine + Succinate + CO2 (R03451, EC 1.14.11.8). Catalysed by trimethyllysine dioxygenase: tmlhe (129423454).
* 4-Trimethylammoniobutanal => 4-Trimethylammoniobutanoate. 4-Trimethylammoniobutanal + NAD+ + H2O <=> 4-Trimethylammoniobutanoate + NADH + H+ (R03283, EC 1.2.1.3, 1.2.1.47). Catalysed by aldehyde dehydrogenase (NAD+): aldh3a2b (129423425), aldh16a1 (129436073), aldh3a1 (129437936), aldh3a2a (129437938), 129440831; aldehyde dehydrogenase family 9 member A1: 129414195, 129414196, aldh9a1b (129442685); aldehyde dehydrogenase family 7 member A1: aldh7a1.
* 4-Trimethylammoniobutanoate => Carnitine. 4-Trimethylammoniobutanoate + 2-Oxoglutarate + Oxygen <=> Carnitine + Succinate + CO2 (R02397, EC 1.14.11.1). Catalysed by gamma-butyrobetaine dioxygenase: bbox1 (129444154).

## Modules complete in this genome
* Lysine degradation, lysine => saccharopine => acetoacetyl-CoA (M00032)
